One subsystem of KBase model GCF_000317025.1, a genome-scale metabolic model of Pleurocapsa sp. PCC 7327: 4 reactions and 4 genes.
The model file names no subsystems; reactions are grouped by the subsystem or pathway that their identifiers have in BiGG, VMH, KEGG or MetaCyc, so a group may be only a fragment of its pathway.

reaction | equation | compartment | EC | gene rule | PMID
Glycolate oxidase | Glycolate + Ubiquinone-8 <=> Glyoxalate + Ubiquinol-8 | cytosol | - | PLE7327_RS09570 and PLE7327_RS03240 and PLE7327_RS09565 | -
Glycolate oxidase | Glycolate + Menaquinone 8 => Glyoxalate + Menaquinol 8 | cytosol | - | PLE7327_RS09570 and PLE7327_RS03240 and PLE7327_RS09565 | -
Glycolate oxidase | Glycolate + 2-Demethylmenaquinone 8 => Glyoxalate + 2-Demethylmenaquinol 8 | cytosol | - | PLE7327_RS09570 and PLE7327_RS03240 and PLE7327_RS09565 | -
Amylomaltase (maltohexaose) | Maltose + Maltohexaose <=> D-Glucose + Maltoheptaose | cytosol | 2.4.1.25 | PLE7327_RS19665 | -

Genes: PLE7327_RS09570, PLE7327_RS03240, PLE7327_RS09565, PLE7327_RS19665

Subsystem: Alternate Carbon Metabolism